Organism: Streptomyces coelicolor A3(2). Proteins placed by automatic annotation (unreviewed entries).

Member: ribonucleoside-diphosphate reductase (EC 1.17.4.1). Genes: nrdM (SCO5225, Q9K3C2), nrdL (SCO5226, Q9K496), nrdA (Q9L3F5)
  a 2'-deoxyribonucleoside 5'-diphosphate + [thioredoxin]-disulfide + H2O = a ribonucleoside 5'-diphosphate + [thioredoxin]-dithiol [RHEA:23252]

Pathway: DNA replication (genetic information processing) in Streptomyces coelicolor A3(2).
